Protein modification > glycosylation > N-linked glycosylation > DPMS dolichol-phosphate-mannose synthase complex
Physcomitrium patens, MapMan bin assignment (MapMan store resource 542)

Identifier: 18.1.1.2
Parent bin: Protein modification > glycosylation > N-linked glycosylation
Child terms with annotated genes: Protein modification > glycosylation > N-linked glycosylation > DPMS dolichol-phosphate-mannose synthase complex > catalytic component DPMS1 (1); Protein modification > glycosylation > N-linked glycosylation > DPMS dolichol-phosphate-mannose synthase complex > membrane-anchor component DPMS2 (1); Protein modification > glycosylation > N-linked glycosylation > DPMS dolichol-phosphate-mannose synthase complex > membrane-anchor component DPMS3 (2)

Protein modification > glycosylation > N-linked glycosylation > DPMS dolichol-phosphate-mannose synthase complex > catalytic component DPMS1 (1):
- pp3c13_6200v3.1

Protein modification > glycosylation > N-linked glycosylation > DPMS dolichol-phosphate-mannose synthase complex > membrane-anchor component DPMS2 (1):
- pp3c22_2990v3.1

Protein modification > glycosylation > N-linked glycosylation > DPMS dolichol-phosphate-mannose synthase complex > membrane-anchor component DPMS3 (2):
pp3c15_25421v3.1 pp3c20_9690v3.1
